L-cysteine biosynthesis in Pseudolactococcus hodotermopsidis

Class: Amino-acid biosynthesis. Proteins placed by automatic annotation (unreviewed entries).

Sub-pathway: L-cysteine from L-serine
Step 1 of 2: serine O-acetyltransferase (EC 2.3.1.30). Genes: cysE (Hs30E_07400, A0A6A0B9R2)
  L-serine + acetyl-CoA = O-acetyl-L-serine + CoA [RHEA:24560]
Step 2 of 2: cysteine synthase (EC 2.5.1.47). Genes: cysM (Hs30E_11660, A0A6A0BD75)
  O-acetyl-L-serine + hydrogen sulfide = L-cysteine + acetate [RHEA:14829]
